Pathway: Sphingolipid metabolism - Vibrio spartinae
KEGG pathway vsr00600
Organism: Vibrio spartinae (Prokaryotes > Bacteria > other Gammaproteobacteria > Vibrio)
The steps and any description are KEGG's general ones. This genome's genes are matched to them by orthology.
Class: Metabolism > Lipid metabolism

Reactions
- Digalactosylceramide => Galactosylceramide. Digalactosylceramide + H2O <=> Galactosylceramide + D-Galactose (R04019, EC 3.2.1.22). Catalysed by alpha-galactosidase: rafA (Vspart_03967).
- Glucosylceramide => N-Acylsphingosine. Glucosylceramide + H2O <=> D-Glucose + N-Acylsphingosine (R01498, EC 3.2.1.45). Catalysed by non-lysosomal glucosylceramidase: Vspart_03831.
- Lactosylceramide => Glucosylceramide. Lactosylceramide + H2O <=> Glucosylceramide + D-Galactose (R03355, EC 3.2.1.23). Catalysed by beta-galactosidase: lacZ (Vspart_04359).
- alpha-D-Galactosyl-(1->4)-beta-D-galactosyl-(1->4)-beta-D-glucosyl-(1<->1)-ceramide => Lactosylceramide. alpha-D-Galactosyl-(1->4)-beta-D-galactosyl-(1->4)-beta-D-glucosyl-(1<->1)-ceramide + H2O <=> D-Galactose + Lactosylceramide (R03618, EC 3.2.1.22). Catalysed by alpha-galactosidase: rafA.
- D-Glucosylsphingosine => Sphingosine. D-Glucosylsphingosine + H2O <=> D-Glucose + Sphingosine (R13178, EC 3.2.1.45). Catalysed by non-lysosomal glucosylceramidase: Vspart_03831.
